A KEGG organism pathway
Organism: Gallus gallus (chicken) (Eukaryotes > Animals > Birds > Galliformes)
The steps and any description are KEGG's general ones. This genome's genes are matched to them by orthology.

[Reactions]
cis-4-Hydroxy-D-proline => 1-Pyrroline-4-hydroxy-2-carboxylate. cis-4-Hydroxy-D-proline + Oxygen <=> 1-Pyrroline-4-hydroxy-2-carboxylate + Hydrogen peroxide (R04221, EC 1.4.3.3). Catalysed by D-amino-acid oxidase: DAO (101751055).
D-Ornithine => 5-Amino-2-oxopentanoic acid. D-Ornithine + H2O + Oxygen <=> 5-Amino-2-oxopentanoic acid + Ammonia + Hydrogen peroxide (R02457, EC 1.4.3.3). Catalysed by D-amino-acid oxidase: DAO.
D-Arginine => 5-Guanidino-2-oxopentanoate. D-Arginine + H2O + Oxygen <=> 5-Guanidino-2-oxopentanoate + Ammonia + Hydrogen peroxide (R02923, EC 1.4.3.3). Catalysed by D-amino-acid oxidase: DAO.
D-Aspartate => Oxaloacetate. D-Aspartate + H2O + Oxygen <=> Oxaloacetate + Ammonia + Hydrogen peroxide (R00359, EC 1.4.3.1). Catalysed by D-aspartate oxidase: DDO (770953).
D-Glutamine => D-Glutamate. D-Glutamine + H2O <=> D-Glutamate + Ammonia (R01579, EC 3.5.1.2). Catalysed by glutaminase: GLS2 (424043).
D-Glutamate => 5-Oxo-D-proline. D-Glutamate <=> 5-Oxo-D-proline + H2O (R01583, EC 4.2.1.48). Catalysed by D-glutamate cyclase: DGLUCY (423409).
L-Serine <=> D-Serine (R00589, EC 5.1.1.18). Catalysed by serine racemase: SRR (771635).
D-Serine <=> Pyruvate. D-Serine <=> Pyruvate + Ammonia (R00221, EC 4.3.1.18). Catalysed by D-serine ammonia-lyase: CHDSD (100499421).
D-Proline => 1-Pyrroline-2-carboxylate. D-Proline + Oxygen <=> 1-Pyrroline-2-carboxylate + Hydrogen peroxide (R02894, EC 1.4.3.3). Catalysed by D-amino-acid oxidase: DAO.

This pathway is D-Amino acid metabolism - Gallus gallus (chicken).
KEGG pathway gga00470
Class: Metabolism > Metabolism of other amino acids
